EMBL GEMs Chondromyces apiculatus DSM 436: Transport, extracellular
Organism: Chondromyces apiculatus DSM 436
28 reactions and 16 genes.
The model file names no subsystems; reactions are grouped by the subsystem or pathway that their identifiers have in BiGG, VMH, KEGG or MetaCyc, so a group may be only a fragment of its pathway.

1. Acetoacetate transport via proton symport (ACACt2)
   Acetoacetate [extracellular space] + H+ [extracellular space] <-> Acetoacetate [cytosol] + H+ [cytosol]
   Genes: WP_044240713.1

2. Acetaldehyde reversible transport (ACALDt)
   Acetaldehyde [extracellular space] <-> Acetaldehyde [cytosol]
   Genes: none (spontaneous)

3. L arganine reversible transport via proton symport (ARGt2r)
   L-Arginine [extracellular space] + H+ [extracellular space] -> L-Arginine [cytosol] + H+ [cytosol]
   Genes: WP_044240343.1

4. Aspartate transport via proton symport (2 H) (ASPt2_2)
   L-Aspartate [extracellular space] + 2 H+ [extracellular space] -> L-Aspartate [cytosol] + 2 H+ [cytosol]
   Genes: WP_044243220.1

5. Butyrate transport via proton symport, reversible (BUTt2r)
   Butyrate (n-C4:0) [extracellular space] + H+ [extracellular space] <-> Butyrate (n-C4:0) [cytosol] + H+ [cytosol]
   Genes: WP_044240713.1

6. Benzoate transport (diffusion) (BZt)
   Benzoate [extracellular space] <-> Benzoate [cytosol]
   Genes: none (spontaneous)

7. CO2 transporter via diffusion (CO2t)
   CO2 [extracellular space] <-> CO2 [cytosol]
   Genes: none (spontaneous)

8. Deoxyribose transport via ABC system (DRIBabc)
   ATP [cytosol] + H2O [cytosol] + Deoxyribose [extracellular space] -> ADP [cytosol] + H+ [cytosol] + Phosphate [cytosol] + Deoxyribose [cytosol]

9. Fumarate transport via proton symport (2 H) (FUMt2_2)
   Fumarate [extracellular space] + 2 H+ [extracellular space] -> Fumarate [cytosol] + 2 H+ [cytosol]
   Genes: WP_044243220.1

10. D-glucose transport in via proton symport (GLCt2)
   D-Glucose [extracellular space] + H+ [extracellular space] -> D-Glucose [cytosol] + H+ [cytosol]
   Genes: WP_081864843.1

11. H2O transport via diffusion (H2Ot)
   H2O [extracellular space] <-> H2O [cytosol]
   Genes: none (spontaneous)

12. H2St
   Hydrogen sulfide [extracellular space] <-> Hydrogen sulfide [cytosol]
   Genes: none (spontaneous)

13. Potassium reversible transport  via proton symport (Kt2r)
   H+ [extracellular space] + Potassium [extracellular space] -> H+ [cytosol] + Potassium [cytosol]
   Genes: WP_044242957.1 or WP_081865527.1

14. L lactate reversible transport via proton symport (L_LACt2r)
   H+ [extracellular space] + L-Lactate [extracellular space] <-> H+ [cytosol] + L-Lactate [cytosol]
   Genes: WP_044235112.1

15. Malate transport via proton symport (2 H) (MALt2_2)
   2 H+ [extracellular space] + L-Malate [extracellular space] -> 2 H+ [cytosol] + L-Malate [cytosol]
   Genes: WP_044243220.1

16. Melibiose transport in via symport (MELIBt2)
   H+ [extracellular space] + Melibiose [extracellular space] -> H+ [cytosol] + Melibiose [cytosol]

17. Sodium proton antiporter  HNA is 11 (NAt3_1)
   Sodium [cytosol] + H+ [extracellular space] -> H+ [cytosol] + Sodium [extracellular space]
   Genes: WP_044248136.1 or WP_044248434.1 or WP_044248440.1 or WP_044248442.1 or WP_044248445.1

18. Ammonia reversible transport (NH4t)
   Ammonium [extracellular space] <-> Ammonium [cytosol]
   Genes: WP_044248102.1 (can also be spontaneous)

19. NO transport (diffusion) (NOt)
   Nitric oxide [extracellular space] <-> Nitric oxide [cytosol]

20. O2 transport  diffusion (O2t)
   O2 [extracellular space] <-> O2 [cytosol]
   Genes: none (spontaneous)

21. Phosphate reversible transport via symport (PIt2r)
   H+ [extracellular space] + Phosphate [extracellular space] <-> H+ [cytosol] + Phosphate [cytosol]
   Genes: WP_044249713.1

22. L proline reversible transport via proton symport (PROt2r)
   H+ [extracellular space] + L-Proline [extracellular space] <-> H+ [cytosol] + L-Proline [cytosol]
   Genes: WP_044247503.1

23. Pyruvate transport in via proton symport (PYRt2)
   H+ [extracellular space] + Pyruvate [extracellular space] <-> H+ [cytosol] + Pyruvate [cytosol]
   Genes: WP_044235112.1

24. Spermidine transport out via proton antiport (SPMDt3)
   Spermidine [cytosol] + H+ [extracellular space] -> H+ [cytosol] + Spermidine [extracellular space]
   Genes: WP_044248806.1

25. Succinate transport via proton symport (2 H) (SUCCt2_2)
   2 H+ [extracellular space] + Succinate [extracellular space] -> 2 H+ [cytosol] + Succinate [cytosol]
   Genes: WP_044243220.1

26. Thiamine transport in via proton symport (THMt2)
   H+ [extracellular space] + Thiamin [extracellular space] -> H+ [cytosol] + Thiamin [cytosol]

27. Urea transport via facilitate diffusion (UREAt)
   Urea [extracellular space] <-> Urea [cytosol]

28. Xanthosine transport in via proton symport (XTSNt2)
   H+ [extracellular space] + Xanthosine [extracellular space] <-> H+ [cytosol] + Xanthosine [cytosol]

Genes: WP_044240713.1, WP_044240343.1, WP_044243220.1, WP_081864843.1, WP_044242957.1, WP_081865527.1, WP_044235112.1, WP_044248136.1, WP_044248434.1, WP_044248440.1, WP_044248442.1, WP_044248445.1, WP_044248102.1, WP_044249713.1, WP_044247503.1, WP_044248806.1